Tyrosine metabolism in Staphylococcus succinus SNUC 1280
Subsystem of AGORA2 Staphylococcus succinus SNUC 1280, a genome-scale metabolic model of Staphylococcus succinus SNUC 1280, version 2.01. It holds 3 reactions and 7 genes.

- Nicotinamide adenine dinucleotide + Prephenate -> 3-(4-hydroxyphenyl)pyruvate + Carbon dioxide + Nicotinamide adenine dinucleotide - reduced in the cytosol. prephenate dehydrogenase (EC 1.3.1.12), encoded by BU060_RS08995.
- 2-Oxoglutarate + L-tyrosine <-> 3-(4-hydroxyphenyl)pyruvate + L-glutamate in the cytosol. Tyrosine Transaminase (EC 2.6.1.1, 2.6.1.5, 2.6.1.57, 2.6.1.9), encoded by (BU060_RS04620 or BU060_RS08650 or BU060_RS06890 or BU060_RS10765) or (BU060_RS02930 and BU060_RS09285).
- Nicotinamide adenine dinucleotide phosphate + Prephenate -> 3-(4-hydroxyphenyl)pyruvate + Carbon dioxide + Nicotinamide adenine dinucleotide phosphate - reduced in the cytosol. PrephenateNADP+ oxidoreductase(decarboxylating) (EC 1.3.1.13), encoded by BU060_RS08995.

Genes: BU060_RS08995, BU060_RS04620, BU060_RS08650, BU060_RS06890, BU060_RS10765, BU060_RS02930, BU060_RS09285